Pathway: RNA polymerase - Pseudomonas nunensis
KEGG pathway pnb03020
Organism: Pseudomonas nunensis (Prokaryotes > Bacteria > other Gammaproteobacteria > Pseudomonas)
The steps and any description are KEGG's general ones. This genome's genes are matched to them by orthology.
Only part of this genome's gene assignments is listed here.
Class: Genetic Information Processing > Transcription

## Genes
* rpoA (NK667_30865): DNA-directed RNA polymerase subunit alpha [K03040; EC 2.7.7.6]
* rpoB (NK667_30705): DNA-directed RNA polymerase subunit beta [K03043; EC 2.7.7.6]
* rpoC (NK667_30710): DNA-directed RNA polymerase subunit beta' [K03046; EC 2.7.7.6]
* rpoZ (NK667_28255): DNA-directed RNA polymerase subunit omega [K03060; EC 2.7.7.6]
